A KEGG organism pathway
Organism: Propithecus coquereli (Coquerel's sifaka) (Eukaryotes > Animals > Mammals > Primates)
Derived from the reference map by orthology, which does not show that the pathway is active here.

[Interactions and regulation (reference wiring, genes placed by orthology)]
- KRAS activates PIK3CA group (PIK3CA, PIK3CD, PIK3CB, PIK3R3, PIK3R2, PIK3R1), BRAF/RAF1/ARAF and RALGDS.
- BRAF/RAF1/ARAF activates MAP2K1 by phosphorylation.
- MAP2K1 activates MAPK1/MAPK3 and MAPK10/MAPK9/105815999 [JNK] by phosphorylation.
- RALGDS activates RALA/RALB.
- RALA/RALB activates RALBP1 and PLD1/PLD2.
- PLD1/PLD2 activates Phosphatidate.
- RALBP1 inhibits RAC1 group (RAC1, CDC42, RAC2, RAC3).
- Phosphatidylinositol-3,4,5-trisphosphate activates PIK3CA group, ARHGEF6 and AKT3/AKT1/AKT2.
- ARHGEF6 activates RAC1/RAC2/RAC3.
- RAC1/RAC2/RAC3 activates NFKB1/RELA.
- AKT3/AKT1/AKT2 activates CHUK/IKBKB/IKBKG by phosphorylation.
- AKT3/AKT1/AKT2 inhibits BAD and CASP9 by phosphorylation.
- BAD inhibits BCL2L1/105814728 [BCL2L1].
- CHUK/IKBKB/IKBKG activates NFKB1/RELA.
- TGFA activates EGFR.
- EGFR binds ERBB2.
- EGF activates EGFR.
- The complex of ERBB2 + EGFR activates JAK1.
- The complex of ERBB2 + EGFR acts indirectly on PIK3CA group.
- PIK3CA group activates Phosphatidylinositol-3,4,5-trisphosphate.
- AKT3/AKT1/AKT2 activates BCL2L1/105814728 [BCL2L1].
- AKT3/AKT1/AKT2 acts indirectly on NFKB1/RELA.
- AKT3/AKT1/AKT2 activates MTOR by phosphorylation.
- MTOR activates RPS6KB1/RPS6KB2.
- NFKB1/RELA induces expression of VEGFA.
- JAK1 activates STAT3 and STAT1 by phosphorylation.
- STAT1 induces expression of VEGFA.
- STAT3 induces expression of VEGFA.
- CDKN2A dissociates from CDK4/CDK6 (missing interaction).
- CDK4/CDK6 binds CCND1.
- TP53 has lost its interaction with CDKN1A, GADD45B/GADD45G/GADD45A, BAX, BAK1, DDB2 and POLK.
- The complex of CDK4/CDK6 + CCND1 phosphorylates RB1.
- RB1 dissociates from E2F1/E2F2/E2F3.
- TGFB1/TGFB2/TGFB3 activates the complex of TGFBR1 + TGFBR2.
- The complex of TGFBR1 + TGFBR2 activates SMAD2/SMAD3 by phosphorylation.
- SMAD2/SMAD3 binds SMAD4.
- TGFBR1 binds TGFBR2.
- BRCA2 binds RAD51.

[Genes]
- BCL2L1 (105804942): bcl-2-like protein 1 [K04570]
- E2F1 (105804948): transcription factor E2F1 [K17454]
- RAC2 (105805204): ras-related C3 botulinum toxin substrate 2 [K07860]
- TGFBR1 (105805373): TGF-beta receptor type-1 [K04674; EC 2.7.11.30]
- E2F3 (105805737): transcription factor E2F3 isoform X1 [K06620]
- RAC1 (105805988): ras-related C3 botulinum toxin substrate 1 isoform X1 [K04392]
- PIK3CA (105806240): LOW QUALITY PROTEIN: phosphatidylinositol 4,5-bisphosphate 3-kinase catalytic subunit alpha isoform [K00922; EC 2.7.1.153]
- JAK1 (105806352): tyrosine-protein kinase JAK1 [K11217; EC 2.7.10.2]
- RALGDS (105806629): ral guanine nucleotide dissociation stimulator isoform X1 [K08732]
- PLD1 (105806976): phospholipase D1 isoform X1 [K01115; EC 3.1.4.4]
- VEGFA (105807498): vascular endothelial growth factor A [K05448]
- KRAS (105807545): GTPase KRas [K07827]
- BRCA2 (105808475): breast cancer type 2 susceptibility protein [K08775]
- SMAD2 (105808878): mothers against decapentaplegic homolog 2 [K04500]
- BAX (105809316): apoptosis regulator BAX [K02159]
- MAPK1 (105810199): mitogen-activated protein kinase 1 [K04371; EC 2.7.11.24]
- AKT3 (105810397): RAC-gamma serine/threonine-protein kinase isoform X1 [K04456; EC 2.7.11.1]
- TGFBR2 (105810553): TGF-beta receptor type-2 isoform X1 [K04388; EC 2.7.11.30]
- RALB (105810655): ras-related protein Ral-B [K07835]
- MAP2K1 (105810783): dual specificity mitogen-activated protein kinase kinase 1 [K04368; EC 2.7.12.2]
- DDB2 (105811078): DNA damage-binding protein 2 [K10140]
- GADD45B (105811966): growth arrest and DNA damage-inducible protein GADD45 beta [K04402]
- TGFA (105812073): protransforming growth factor alpha [K08774]
- CDKN1A (105812249): cyclin-dependent kinase inhibitor 1 [K06625]
- AKT1 (105812606): RAC-alpha serine/threonine-protein kinase [K04456; EC 2.7.11.1]
- MAPK10 (105812700): mitogen-activated protein kinase 10 isoform X1 [K04440; EC 2.7.11.24]
- STAT1 (105813290): signal transducer and activator of transcription 1-alpha/beta [K11220]
- RALBP1 (105813625): ralA-binding protein 1 isoform X1 [K08773]
- RPS6KB1 (105813657): ribosomal protein S6 kinase beta-1 [K04688; EC 2.7.11.1]
- RB1 (105813707): retinoblastoma-associated protein [K06618]
- EGFR (105813943): epidermal growth factor receptor isoform X1 [K04361; EC 2.7.10.1]
- PIK3R3 (105814042): phosphatidylinositol 3-kinase regulatory subunit gamma [K02649]
- RAD51 (105814226): DNA repair protein RAD51 homolog 1 [K04482]
- BRAF (105814677): serine/threonine-protein kinase B-raf [K04365; EC 2.7.11.1]
- 105814728: bcl-2-like protein 1 isoform X1 [K04570]
- CDC42 (105815695): cell division control protein 42 homolog isoform X1 [K04393]
- E2F2 (105815699): transcription factor E2F2 [K09389]
- 105815999: mitogen-activated protein kinase 8 [K04440; EC 2.7.11.24]
- SMAD4 (105816381): mothers against decapentaplegic homolog 4 [K04501]
- CDK4 (105816738): cyclin-dependent kinase 4 [K02089; EC 2.7.11.22]
- ARAF (105816815): serine/threonine-protein kinase A-Raf [K08845; EC 2.7.11.1]
- GADD45G (105817781): growth arrest and DNA damage-inducible protein GADD45 gamma [K04402]
- GADD45A (105817934): growth arrest and DNA damage-inducible protein GADD45 alpha [K04402]
- PIK3R2 (105818191): phosphatidylinositol 3-kinase regulatory subunit beta [K02649]
- RALA (105818508): ras-related protein Ral-A [K07834]
- EGF (105818935): pro-epidermal growth factor [K04357]
- RAF1 (105819002): RAF proto-oncogene serine/threonine-protein kinase isoform X1 [K04366; EC 2.7.11.1]
- NFKB1 (105819191): nuclear factor NF-kappa-B p105 subunit isoform X1 [K02580]
- ARHGEF6 (105819281): rho guanine nucleotide exchange factor 6 [K05729]
- TP53 (105819395): cellular tumor antigen p53 [K04451]
- IKBKB (105819687): inhibitor of nuclear factor kappa-B kinase subunit beta isoform X1 [K07209; EC 2.7.11.10]
- TGFB3 (105819930): transforming growth factor beta-3 isoform X1 [K13377]
- RAC3 (105820016): ras-related C3 botulinum toxin substrate 3 [K07861]
- CDK6 (105820132): cyclin-dependent kinase 6 [K02091; EC 2.7.11.22]
- STAT3 (105820249): signal transducer and activator of transcription 3 isoform X1 [K04692]
- TGFB1 (105820566): transforming growth factor beta-1 isoform X1 [K13375]
- AKT2 (105820591): RAC-beta serine/threonine-protein kinase [K04456; EC 2.7.11.1]
- SMAD3 (105821424): mothers against decapentaplegic homolog 3 isoform X1 [K23605]
- BAK1 (105821684): bcl-2 homologous antagonist/killer isoform X1 [K14021]
- PLD2 (105822882): phospholipase D2 isoform X1 [K01115; EC 3.1.4.4]
- MAPK3 (105823104): mitogen-activated protein kinase 3 [K04371; EC 2.7.11.24]
- MAPK9 (105823643): mitogen-activated protein kinase 9 isoform X1 [K04440; EC 2.7.11.24]
- CHUK (105824261): inhibitor of nuclear factor kappa-B kinase subunit alpha [K04467; EC 2.7.11.10]
- ERBB2 (105824348): receptor tyrosine-protein kinase erbB-2 [K05083; EC 2.7.10.1]
- IKBKG (105824538): NF-kappa-B essential modulator isoform X1 [K07210]
- MTOR (105824883): serine/threonine-protein kinase mTOR [K07203; EC 2.7.11.1]
- PIK3CD (105824997): phosphatidylinositol 4,5-bisphosphate 3-kinase catalytic subunit delta isoform [K00922; EC 2.7.1.153]
- CASP9 (105825008): caspase-9 [K04399; EC 3.4.22.62]
- PIK3CB (105826540): phosphatidylinositol 4,5-bisphosphate 3-kinase catalytic subunit beta isoform [K00922; EC 2.7.1.153]
- POLK (105826550): DNA polymerase kappa [K03511; EC 2.7.7.7]
- PIK3R1 (105826612): phosphatidylinositol 3-kinase regulatory subunit alpha isoform X1 [K02649]
- TGFB2 (105826908): transforming growth factor beta-2 isoform X1 [K13376]
- CDKN2A (105827003): cyclin-dependent kinase inhibitor 2A [K06621]
- BAD (105827296): bcl2-associated agonist of cell death [K02158]
- RPS6KB2 (105827360): ribosomal protein S6 kinase beta-2 [K04688; EC 2.7.11.1]
- RELA (105827383): transcription factor p65 isoform X1 [K04735]
- CCND1 (105827423): G1/S-specific cyclin-D1 isoform X1 [K04503]

[Compounds on the reference map, across all species]
Phosphatidate; Phosphatidylinositol-3,4,5-trisphosphate

The pathway described above: Pancreatic cancer - Propithecus coquereli (Coquerel's sifaka)
KEGG pathway pcoq05212
Class: Human Diseases > Cancer: specific types

Infiltrating ductal adenocarcinoma is the most common malignancy of the pancreas. When most investigators use the term 'pancreatic cancer' they are referring to pancreatic ductal adenocarcinoma (PDA). Normal duct epithelium progresses to infiltrating cancer through a series of histologically defined precursors (PanINs). The overexpression of HER-2/neu and activating point mutations in the K-ras gene occur early, inactivation of the p16 gene at an intermediate stage, and the inactivation of p53, SMAD4, and BRCA2 occur relatively late. Activated K-ras engages multiple effector pathways. Although EGF receptors are conventionally regarded as upstream activators of RAS proteins, they can also act as RAS signal transducers via RAS-induced autocrine activation of the EGFR family ligands. Moreover, PDA shows extensive genomic instability and aneuploidy. Telomere attrition and mutations in p53 and BRCA2 are likely to contribute to these phenotypes. Inactivation of the SMAD4 tumour suppressor gene leads to loss of the inhibitory influence of the transforming growth factor-beta signalling pathway.

[Diseases]
- Pancreatic cancer (H00019)

[Related pathways]
- MAPK signaling pathway; ErbB signaling pathway; Cell cycle; p53 signaling pathway; PI3K-Akt signaling pathway; Apoptosis; TGF-beta signaling pathway; VEGF signaling pathway; JAK-STAT signaling pathway
